EMBL GEMs Cnuibacter physcomitrellae XA T: Murein Recycling
Organism: Cnuibacter physcomitrellae XA T
4 reactions and 3 genes.
The model file names no subsystems; reactions are grouped by the subsystem or pathway that their identifiers have in BiGG, VMH, KEGG or MetaCyc, so a group may be only a fragment of its pathway.

1. Murein L,D-endopeptidase (murein5px3p) (periplasm)
   H2O + Two disacharide linked murein units, pentapeptide corsslinked tripeptide (A2pm->A2pm) (middle of chain) → Two linked disacharide pentapeptide and tripeptide murein units (uncrosslinked, middle of chain)  (periplasm)
   Genes: WP_085019683.1 or WP_085021633.1 or WP_085021757.1

2. Murein lytic transglycosylase (murein4p3p) (periplasm)
   Two linked disacharide tetrapeptide and tripeptide murein units (uncrosslinked, middle of chain) → N-Acetyl-D-glucosamine(anhydrous)N-Acetylmuramyl-tripeptide + N-Acetyl-D-glucosamine(anhydrous)N-Acetylmuramyl-tetrapeptide  (periplasm)

3. N-Acetyl-D-glucosamine(anhydrous)N-Acetylmuramyl-tripeptide amidase (periplasm)
   N-Acetyl-D-glucosamine(anhydrous)N-Acetylmuramyl-tripeptide + H2O → L-alanine-D-glutamate-meso-2,6-diaminoheptanedioate + N-Acetyl-D-glucosamine(anhydrous)N-Acetylmuramic acid  (periplasm)

4. N-Acetyl-D-glucosamine(anhydrous)N-Acetylmuramyl-tetrapeptide amidase (periplasm)
   N-Acetyl-D-glucosamine(anhydrous)N-Acetylmuramyl-tetrapeptide + H2O → L-alanine-D-glutamate-meso-2,6-diaminoheptanedioate-D-alanine + N-Acetyl-D-glucosamine(anhydrous)N-Acetylmuramic acid  (periplasm)

Genes: WP_085019683.1, WP_085021633.1, WP_085021757.1